Lipid metabolism > lipid degradation > glycerol metabolism
Brassica napus, MapMan bin assignment (PLAZA 5.0)

Identifier: 5.7.4
Parent bin: Lipid metabolism > lipid degradation
Child terms with annotated genes: Lipid metabolism > lipid degradation > glycerol metabolism > glycerol-3-phosphatase (4); Lipid metabolism > lipid degradation > glycerol metabolism > glycerol kinase (8); Lipid metabolism > lipid degradation > glycerol metabolism > NAD-dependent glycerol-3-phosphate dehydrogenase (6); Lipid metabolism > lipid degradation > glycerol metabolism > FAD-dependent glycerol-3-phosphate dehydrogenase (5)

Lipid metabolism > lipid degradation > glycerol metabolism > glycerol-3-phosphatase (4):
- A03p56290
- A10p14880
- C09p49300
- C07p54540

Lipid metabolism > lipid degradation > glycerol metabolism > glycerol kinase (8):
A02p23540 A03p18490 A07p26680 A07p45230 C02p37310 C02p54480 C06p29160 C06p54070

Lipid metabolism > lipid degradation > glycerol metabolism > NAD-dependent glycerol-3-phosphate dehydrogenase (6):
- A03p23320
- A05p02360
- A05p40520
- C03p27850
- C04p02800
- C05p59630

Lipid metabolism > lipid degradation > glycerol metabolism > FAD-dependent glycerol-3-phosphate dehydrogenase (5):
- A05p38780
- C05p57790
- C06p54060
- A07p45220
- A01p41890
